Organism: Escherichia coli K-12 MG1655
Source: ECMDB

Proteins:
2-isopropylmalate synthase (leuA, b0074, P09151); Acetaldehyde dehydrogenase (mhpF, b0351, P77580); Acetate kinase (ackA, b2296, P0A6A3); Acetyl-CoA acetyltransferase (atoB, b2224, P76461); Acetyl-coenzyme A carboxylase carboxyl transferase subunit alpha (accA, b0185, P0ABD5); Acetyl-coenzyme A carboxylase carboxyl transferase subunit beta (accD, b2316, P0A9Q5); Acetyl-coenzyme A synthetase (acs, b4069, P27550); Acylphosphatase (yccX, b0968, P0AB65); Aldehyde-alcohol dehydrogenase (adhE, b1241, P0A9Q7); Biotin carboxylase (accC, b3256, P24182); D-lactate dehydrogenase (dld, b2133, P06149); D-lactate dehydrogenase_ (ldhA, b1380, P52643); Dihydrolipoyl dehydrogenase (lpdA, b0116, P0A9P0); Dihydrolipoyllysine-residue acetyltransferase component of pyruvate dehydrogenase complex (aceF, b0115, P06959); Ethanolamine utilization protein eutD (eutD, b2458, P77218); Formate acetyltransferase 1 (pflB, b0903, P09373); Formate acetyltransferase 2 (pflD, b3951, P32674); Fumarate hydratase class I, aerobic (fumA, b1612, P0AC33); Fumarate hydratase class I, anaerobic (fumB, b4122, P14407); Fumarate hydratase class II (fumC, b1611, P05042); Glyoxylate/hydroxypyruvate reductase A (ghrA, b1033, P75913); Glyoxylate/hydroxypyruvate reductase B (ghrB, b3553, P37666); Hydroxyacylglutathione hydrolase (gloB, b0212, P0AC84); Keto-acid formate acetyltransferase (tdcE, b3114, P42632); L-lactate dehydrogenase [cytochrome] (lldD, b3605, P33232); Lactaldehyde dehydrogenase (aldA, b1415, P25553); Lactaldehyde reductase (fucO, b2799, P0A9S1); Lactoylglutathione lyase (gloA, b1651, P0AC81); Malate dehydrogenase (mdh, b3236, P61889); Malate synthase A (aceB, b4014, P08997); Malate synthase G (glcB, b2976, P37330); Malate:quinone oxidoreductase (mqo, b2210, P33940); Methylglyoxal synthase (mgsA, b0963, P0A731); Molecular chaperone Hsp31 and glyoxalase 3 (hchA, b1967, P31658); NAD-dependent malic enzyme (sfcA, b1479, P26616); NADP-dependent malic enzyme (maeB, b2463, P76558); Phosphate acetyltransferase (pta, b2297, P0A9M8); Phosphoenolpyruvate carboxykinase [ATP] (pckA, b3403, P22259); Phosphoenolpyruvate carboxylase (ppc, b3956, P00864); Phosphoenolpyruvate synthase (ppsA, b1702, P23538); Probable acetyl-CoA acetyltransferase (yqeF, b2844, Q46939); Probable pyruvate-flavodoxin oxidoreductase (ydbK, b1378, P52647); Putative formate acetyltransferase 3 (ybiW, b0823, P75793); Pyruvate dehydrogenase E1 component (aceE, b0114, P0AFG8); Pyruvate dehydrogenase [cytochrome] (poxB, b0871, P07003); Pyruvate kinase I (pykF, b1676, P0AD61); Pyruvate kinase II (pykA, b1854, P21599); aldehyde oxidoreductase, ethanolamine utilization protein (eutE, b2455, P77445)

Metabolites:
(R)-Propane-1,2-diol; (S)-Lactaldehyde; (S)-Propane-1,2-diol; 2-Isopropylmalic acid; 3-Carboxy-3-hydroxy-isocaproate; ADP; Acetaldehyde; Acetic acid; Acetoacetyl-CoA; Acetyl-CoA; Acetylphosphate; Adenosine monophosphate; Adenosine triphosphate; Aldehyde; Carbon dioxide; Carboxylate; Coenzyme A; D-Lactaldehyde; D-Lactic acid; Dihydroxyacetone phosphate; Enzyme N6-(dihydrolipoyl)lysine; Ferricytochrome c; Ferrocytochrome c; Formic acid; Fumaric acid; Glutathione; Glycolate; Glyoxylic acid; Hydrogen carbonate; Hydrogen ion; Hydroquinone; Ketone; L-Lactic acid; L-Malic acid; Lactaldehyde; Malonyl-CoA; NAD; NADH; NADP; NADPH; Oxalacetic acid; Phosphate; Phosphoenolpyruvic acid; Propylene glycol; Pyrophosphate; Pyruvaldehyde; Pyruvic acid; Quinone; S-Lactoylglutathione; Secondary alcohol; Thiamine pyrophosphate; Water; a-Ketoisovaleric acid

Reactions of these enzymes among the pathway's metabolites:
1. 2 Acetyl-CoA <=> Acetoacetyl-CoA + Coenzyme A (R00238; PMID 21988831); enzyme: Acetyl-CoA acetyltransferase (atoB), Probable acetyl-CoA acetyltransferase (yqeF)
2. Acetyl-CoA + Hydrogen carbonate + Adenosine triphosphate => Adenosine diphosphate + Phosphate + Hydrogen ion + Malonyl-CoA + ADP; enzyme: Acetyl-coenzyme A carboxylase carboxyl transferase subunit alpha (accA), Acetyl-coenzyme A carboxylase carboxyl transferase subunit beta (accD), Biotin carboxylase (accC)
3. Water <=> Carboxylate + Phosphate (R00539); enzyme: Acylphosphatase (yccX)
4. D-Lactic acid + NAD => Pyruvic acid + NADH (PMID 22102590); enzyme: D-lactate dehydrogenase (dld)
5. NAD + Water + (S)-lactaldehyde + Lactaldehyde => NADH + 2 Hydrogen ion + L-Lactic acid; enzyme: Lactaldehyde dehydrogenase (aldA)
6. L-Lactic acid + 2 Ferricytochrome c + Ferricytochrome c <=> Pyruvic acid + 2 Ferrocytochrome c + 2 Hydrogen ion + Ferrocytochrome c; enzyme: L-lactate dehydrogenase [cytochrome] (lldD)
7. (S)-lactaldehyde + NADH + Hydrogen ion + Lactaldehyde => NAD + Propylene glycol; enzyme: Lactaldehyde reductase (fucO)
8. Glyoxylic acid + Water + Acetyl-CoA => Coenzyme A + Hydrogen ion + L-Malic acid; enzyme: Malate synthase G (glcB)
9. L-Malic acid => Fumaric acid + Water (PMID 22102590); enzyme: Fumarate hydratase class I, aerobic (fumA)
10. Fumaric acid + Water => L-Malic acid; enzyme: Fumarate hydratase class I, aerobic (fumA), Fumarate hydratase class I, anaerobic (fumB), Fumarate hydratase class II (fumC)
11. L-Malic acid + NAD => Oxalacetic acid + NADH (PMID 22102590); enzyme: Malate dehydrogenase (mdh)
12. L-Malic acid + Quinone => Oxalacetic acid + Hydroquinone; enzyme: Malate:quinone oxidoreductase (mqo)
13. L-Malic acid + NAD => Carbon dioxide + NADH + Pyruvic acid; enzyme: NAD-dependent malic enzyme (sfcA)
14. L-Malic acid + NADP => Carbon dioxide + NADPH + Pyruvic acid; enzyme: NADP-dependent malic enzyme (maeB)
15. D-Lactic acid => Pyruvaldehyde + Water (PMID 22102590); enzyme: Molecular chaperone Hsp31 and glyoxalase 3 (hchA)
16. Phosphoenolpyruvic acid + Adenosine diphosphate + Hydrogen ion + ADP => Adenosine triphosphate + Pyruvic acid; enzyme: Pyruvate kinase I (pykF), Pyruvate kinase II (pykA)

Pathway: Pyruvate metabolism (ec00620)